One subsystem of Lactobacillus kefiri strain OG2 (Tjmoutinho/Lactobacillus), a genome-scale metabolic model of Lentilactobacillus kefiri: 12 reactions and 14 genes.
The model file names no subsystems; reactions are grouped by the subsystem or pathway that their identifiers have in BiGG, VMH, KEGG or MetaCyc, so a group may be only a fragment of its pathway.

- ATP + NAD <=> NADP + ADP + H+ in the cytosol. ATP:NAD+ 2'-phosphotransferase (EC 2.7.1.23), encoded by 33962_._5_._peg_._2386.
- H2O + Nicotinate ribonucleotide => Phosphate + Nicotinate D-ribonucleoside in the cytosol. Nicotinate D-ribonucleotide phosphohydrolase (EC 3.1.3.5), encoded by 33962_._5_._peg_._1471 or 33962_._5_._peg_._464.
- Phosphate + Nicotinate D-ribonucleoside <=> H+ + Niacin + Ribose 1-phosphate in the cytosol. Nicotinate D-ribonucleoside:orthophosphate ribosyltransferase (EC 2.4.2.1), encoded by 33962_._5_._peg_._186.
- PPi + Nicotinate ribonucleotide <=> PRPP + Niacin in the cytosol. Nicotinate D-ribonucleotide:diphosphate phosphoribosyltransferase (EC 2.4.2.11), encoded by 33962_._5_._peg_._1106 or 33962_._5_._peg_._1874 or 33962_._5_._peg_._29.
- H+ + PRPP + Quinolinate => CO2 + PPi + Nicotinate ribonucleotide in the cytosol. Nicotinate-nucleotide:pyrophosphate phosphoribosyltransferase (carboxylating) (EC 2.4.2.19), encoded by 33962_._5_._peg_._1283 or 33962_._5_._peg_._1117.
- ATP + Nicotinate ribonucleotide <=> PPi + Deamido-NAD in the cytosol. ATP:nicotinamide-nucleotide adenylyltransferase (EC 2.7.7.1, 2.7.7.18), encoded by 33962_._5_._peg_._2063 or 33962_._5_._peg_._2063.
- ATP + NH3 + Deamido-NAD => NAD + PPi + AMP + 2 H+ in the cytosol. deamido-NAD+:ammonia ligase (AMP-forming) (EC 6.3.1.5, 6.3.5.1), encoded by 33962_._5_._peg_._30.
- Phosphate + N-Ribosylnicotinamide <=> H+ + Nicotinamide + Ribose 1-phosphate in the cytosol. N-Ribosylnicotinamide:orthophosphate ribosyltransferase (EC 2.4.2.1), encoded by 33962_._5_._peg_._186.
- H2O + Nicotinamide => NH3 + Niacin in the cytosol. Nicotinamide amidohydrolase (EC 3.5.1.19, 3.5.1.4), encoded by 33962_._5_._peg_._596.
- H2O + Nicotinamide ribonucleotide => Phosphate + N-Ribosylnicotinamide in the cytosol. Nicotinamide ribonucleotide phosphohydrolase (EC 3.1.3.5), encoded by 33962_._5_._peg_._1471 or 33962_._5_._peg_._464.
- ATP + N-Ribosylnicotinamide <=> ADP + H+ + Nicotinamide ribonucleotide in the cytosol. ATP:N-ribosylnicotinamide 5'-phosphotransferase (EC 2.7.1.22), encoded by 33962_._5_._peg_._2113 or 33962_._5_._peg_._724.
- ATP + Nicotinamide ribonucleotide <=> NAD + PPi in the cytosol. ATP:nicotinamide-nucleotide adenylyltransferase (EC 2.7.7.1, 2.7.7.18), encoded by 33962_._5_._peg_._2063.

Genes: 33962_._5_._peg_._1471, 33962_._5_._peg_._464, 33962_._5_._peg_._1283, 33962_._5_._peg_._1117, 33962_._5_._peg_._596, 33962_._5_._peg_._2063, 33962_._5_._peg_._186, 33962_._5_._peg_._1106, 33962_._5_._peg_._1874, 33962_._5_._peg_._29, 33962_._5_._peg_._2113, 33962_._5_._peg_._724, 33962_._5_._peg_._2386, 33962_._5_._peg_._30

Subsystem: Nicotinate and nicotinamide metabolism